DUMP biosynthesis in Micromonospora palomenae

Class: Pyrimidine metabolism. Proteins placed by automatic annotation (unreviewed entries).

Sub-pathway: dUMP from dCTP
Step 1 of 1: dCTP deaminase (dUMP-forming) (EC 3.5.4.30). Genes: dcd (FHX75_121061, A0A561WF87)
  dCTP + 2 H2O = dUMP + NH4(+) + diphosphate [RHEA:19205]

Sub-pathway: dUMP from dCTP (dUTP route)
Step 2 of 2: dUTP diphosphatase (EC 3.6.1.23). Genes: dut (FHX75_14138, A0A561VJN9)
  dUTP + H2O = dUMP + diphosphate + H(+) [RHEA:10248]
